A KEGG organism pathway
Organism: Thermobifida fusca (Prokaryotes > Bacteria > Actinomycetota > Thermobifida)
Projected from a reference pathway through KEGG orthologs, so not all of it need apply to this organism.

[Reactions]
  Malonyl-CoA => 3,5,7,9,11,13,15-Heptaoxo-hexadecanoyl-[acp]. 8 Malonyl-CoA + Acyl-carrier protein <=> 3,5,7,9,11,13,15-Heptaoxo-hexadecanoyl-[acp] + 8 CO2 + 8 CoA (R09258, EC 2.3.1.-). Catalysed by minimal PKS ketosynthase (KS/KS alpha): Tfu_1218; minimal PKS chain-length factor (CLF/KS beta): Tfu_1219; minimal PKS acyl carrier protein: Tfu_1220.
  3,5,7,9,11,13,15-Heptaoxo-hexadecanoyl-[acp] <=> 7,9,12-Octaketide intermediate 1 (R09259). Catalysed by minimal PKS ketosynthase (KS/KS alpha): Tfu_1218; minimal PKS chain-length factor (CLF/KS beta): Tfu_1219; minimal PKS acyl carrier protein: Tfu_1220.
  7,9,12-Octaketide intermediate 1 => 7,9,12-Octaketide intermediate 2. 7,9,12-Octaketide intermediate 1 + NADPH + H+ <=> 7,9,12-Octaketide intermediate 2 + NADP+ (R09262, EC 1.1.1.-). Catalysed by ketoreductase: Tfu_1221.
  7,9,12-Octaketide intermediate 2 => 7,9,12-Octaketide intermediate 3. 7,9,12-Octaketide intermediate 2 <=> 7,9,12-Octaketide intermediate 3 + 2 H2O (R09265, EC 4.2.1.-). Catalysed by aromatase: Tfu_1222.
  Malonamoyl-[acyl-carrier protein] + Malonyl-CoA => 18-Carbamoyl-3,5,7,9,11,13,15,17-octaoxooctadecanoyl-[acp]. Malonamoyl-[acyl-carrier protein] + 8 Malonyl-CoA <=> 18-Carbamoyl-3,5,7,9,11,13,15,17-octaoxooctadecanoyl-[acp] + 8 CO2 + 8 CoA (R11516, EC 2.3.1.260). Catalysed by minimal PKS ketosynthase (KS/KS alpha): Tfu_1218; minimal PKS chain-length factor (CLF/KS beta): Tfu_1219; minimal PKS acyl carrier protein: Tfu_1220.
  18-Carbamoyl-3,5,7,9,11,13,15,17-octaoxooctadecanoyl-[acp] => C-9 Reduced nonaketamide. 18-Carbamoyl-3,5,7,9,11,13,15,17-octaoxooctadecanoyl-[acp] + NADPH + H+ <=> C-9 Reduced nonaketamide + NADP+ (R06642, EC 1.1.1.-). Catalysed by ketoreductase: Tfu_1221.
  Malonyl-CoA => 3,5,7,9,11,13,15,17,19-Nonaoxo-eicosanoyl-[acp]. 10 Malonyl-CoA + Acyl-carrier protein <=> 3,5,7,9,11,13,15,17,19-Nonaoxo-eicosanoyl-[acp] + 10 CO2 + 10 CoA (R06643, EC 2.3.1.235, 2.3.1.-). Catalysed by minimal PKS ketosynthase (KS/KS alpha): Tfu_1218; minimal PKS chain-length factor (CLF/KS beta): Tfu_1219; minimal PKS acyl carrier protein: Tfu_1220.
  7,9,12-Decaketide intermediate 1 => 7,9,12-Decaketide intermediate 2. 7,9,12-Decaketide intermediate 1 + NADPH + H+ <=> 7,9,12-Decaketide intermediate 2 + NADP+ (R09263, EC 1.1.1.-). Catalysed by ketoreductase: Tfu_1221.
  Acetyl-CoA + Malonyl-CoA => 3,5,7,9,11,13,15-Heptaoxo-hexadecanoyl-[acp]. Acetyl-CoA + 7 Malonyl-CoA + Acyl-carrier protein <=> 3,5,7,9,11,13,15-Heptaoxo-hexadecanoyl-[acp] + 7 CO2 + 7 CoA (R06635, EC 2.3.1.-). Catalysed by minimal PKS ketosynthase (KS/KS alpha): Tfu_1218; minimal PKS chain-length factor (CLF/KS beta): Tfu_1219; minimal PKS acyl carrier protein: Tfu_1220.
  Butanoyl-CoA + Malonyl-CoA => 3,5,7,9,11,13,15-Heptaoxo-octadecanoyl-[acp]. Butanoyl-CoA + 7 Malonyl-CoA + Acyl-carrier protein <=> 3,5,7,9,11,13,15-Heptaoxo-octadecanoyl-[acp] + 7 CO2 + 7 CoA (R06637, EC 2.3.1.-). Catalysed by minimal PKS ketosynthase (KS/KS alpha): Tfu_1218; minimal PKS chain-length factor (CLF/KS beta): Tfu_1219; minimal PKS acyl carrier protein: Tfu_1220.
  Malonyl-CoA + Propanoyl-CoA => 3,5,7,9,11,13,15,17,19-Nonaoxo-henicosanoyl-[acp]. Propanoyl-CoA + 9 Malonyl-CoA + Acyl-carrier protein <=> 3,5,7,9,11,13,15,17,19-Nonaoxo-henicosanoyl-[acp] + 9 CO2 + 9 CoA (R06644, EC 2.3.1.-). Catalysed by minimal PKS ketosynthase (KS/KS alpha): Tfu_1218; minimal PKS chain-length factor (CLF/KS beta): Tfu_1219; minimal PKS acyl carrier protein: Tfu_1220.
  Links 7,9,12-Decaketide intermediate 4 and 7,9,12-Decaketide intermediate 5. 7,9,12-Decaketide intermediate 4 + NADPH + H+ <=> 7,9,12-Decaketide intermediate 5 + NADP+ (R09264, EC 1.1.1.-). Catalysed by ketoreductase: Tfu_1221.
  Butanoyl-CoA + Malonyl-CoA => 3,5,7,9,11,13,15,17,19-Nonaoxo-docosanoyl-[acp]. Butanoyl-CoA + 9 Malonyl-CoA + Acyl-carrier protein <=> 3,5,7,9,11,13,15,17,19-Nonaoxo-docosanoyl-[acp] + 9 CO2 + 9 CoA (R06645, EC 2.3.1.-). Catalysed by minimal PKS ketosynthase (KS/KS alpha): Tfu_1218; minimal PKS chain-length factor (CLF/KS beta): Tfu_1219; minimal PKS acyl carrier protein: Tfu_1220.

The pathway described above: Biosynthesis of type II polyketide backbone - Thermobifida fusca
KEGG pathway tfu01056
Class: Metabolism > Metabolism of terpenoids and polyketides
